Glycogen biosynthesis in Gottschalkia purinilytica

Class: Glycan biosynthesis. Proteins placed by automatic annotation (unreviewed entries).

Member: glucose-1-phosphate adenylyltransferase (EC 2.7.7.27). Genes: glgC (CLPU_11c00920, A0A0L0W8N4)
  alpha-D-glucose 1-phosphate + ATP + H(+) = ADP-alpha-D-glucose + diphosphate [RHEA:12120]
Member: starch synthase (EC 2.4.1.21). Genes: glgA (CLPU_11c00940, A0A0L0W9D5)
  [(1->4)-alpha-D-glucosyl](n) + ADP-alpha-D-glucose = [(1->4)-alpha-D-glucosyl](n+1) + ADP + H(+) [RHEA:18189]
Other members. Genes: glgB (CLPU_11c00910, A0A0L0W8Y7)
